A KEGG organism pathway
Organism: Theropithecus gelada (gelada) (Eukaryotes > Animals > Mammals > Primates)
Genes are placed on KEGG's reference pathway by orthology. The organism may not use every step.

[Genes]
DNTT (112631429): DNA nucleotidylexotransferase isoform X1 [K00977; EC 2.7.7.31]
POLL (112631288): DNA polymerase lambda isoform X1 [K03512; EC 2.7.7.7, 4.2.99.-]
POLM (112621325): DNA-directed DNA/RNA polymerase mu isoform X1 [K03513; EC 2.7.7.7]
FEN1 (112606128): flap endonuclease 1 [K04799; EC 3.1.-.-]
PRKDC (112630683): DNA-dependent protein kinase catalytic subunit isoform X1 [K06642; EC 2.7.11.1]
LIG4 (112610967): DNA ligase 4 isoform X1 [K10777; EC 6.5.1.1]
MRE11 (112606679): double-strand break repair protein MRE11 isoform X1 [K10865]
RAD50 (112625806): DNA repair protein RAD50 isoform X1 [K10866; EC 3.6.-.-]
112631668: LOW QUALITY PROTEIN: X-ray repair cross-complementing protein 6-like [K10884]
XRCC6 (112633411): X-ray repair cross-complementing protein 6 isoform X1 [K10884]
XRCC5 (112636102): X-ray repair cross-complementing protein 5 isoform X1 [K10885]
XRCC4 (112625815): DNA repair protein XRCC4 isoform X1 [K10886]
DCLRE1C (112631346): protein artemis isoform X1 [K10887; EC 3.1.-.-]
NHEJ1 (112636207): non-homologous end-joining factor 1 [K10980]

The pathway described above: Non-homologous end-joining - Theropithecus gelada (gelada)
KEGG pathway tge03450
Class: Genetic Information Processing > Replication and repair
